One subsystem of AGORA2 Treponema succinifaciens DSM 2489, a genome-scale metabolic model of Treponema succinifaciens DSM 2489, version 2.01: 13 reactions and 13 genes.

- 5-amino-1-(5-phospho-D-ribosyl)imidazole-4-carboxylate + H+ → 5-amino-1-(5-phospho-D-ribosyl)imidazole + CO2 in the cytosol. 5aizc decarboxylase (EC 4.1.1.21), encoded by (purE [TRESU_RS04285] and unknown gene) or purE [TRESU_RS04285]. MetaNetX MNXR81638.
- 5-Hydroxyisourate + H2O ⇌ 5-Hydroxy-2-oxo-4-ureido-2,5-dihydro-1H-imidazole-5-carboxylate + H+ in the cytosol. 5-Hydroxyisourate amidohydrolase, encoded by TRESU_RS12690 or TRESU_RS12690_CDS_1.
- Adenosine + H2O + H+ → Inosine + Ammonium in the cytosol. Adenosine Deaminase (EC 3.5.4.4), encoded by TRESU_RS09120_CDS_1 or add [TRESU_RS09120]. Rhea 24411; KEGG R01560; MetaNetX MNXR95432.
- Inosine + phosphate ⇌ Hypoxanthine + alpha-D-Ribose 1-phosphate in the cytosol. Purine-Nucleoside Phosphorylase (Inosine) (EC 2.4.2.1, 2.4.2.15), encoded by deoD [TRESU_RS09410] or TRESU_RS09410_CDS_1. Rhea 27649; KEGG R01863; MetaNetX MNXR103347.
- Deoxyinosine + phosphate ⇌ 2-Deoxy-D-ribose 1-phosphate + Hypoxanthine in the cytosol. Purine-Nucleoside Phosphorylase (Deoxyinosine) (EC 2.4.2.1, 2.4.2.4), encoded by deoD [TRESU_RS09410] or TRESU_RS09410_CDS_1. Rhea 27753; KEGG R02748; MetaNetX MNXR103348.
- 2-deoxyadenosine + phosphate ⇌ 2-Deoxy-D-ribose 1-phosphate + Adenine in the cytosol. Purine-Nucleoside Phosphorylase (Deoxyadenosine) (EC 2.4.2.1), encoded by deoD [TRESU_RS09410] or TRESU_RS09410_CDS_1. Rhea 27745; KEGG R02557; MetaNetX MNXR103344.
- Deoxyguanosine + phosphate ⇌ 2-Deoxy-D-ribose 1-phosphate + Guanine in the cytosol. Purine-Nucleoside Phosphorylase (Deoxyguanosine) (EC 2.4.2.1, 2.4.2.4), encoded by deoD [TRESU_RS09410] or TRESU_RS09410_CDS_1. Rhea 27741; KEGG R01969; MetaNetX MNXR103346.
- Guanine + H2O + H+ → Ammonium + Xanthine in the cytosol. Guanine Deaminase (EC 3.5.4.3), encoded by TRESU_RS09120_CDS_1 or add [TRESU_RS09120]. Rhea 14668; KEGG R01676; MetaNetX MNXR100464.
- Diphosphate + Xanthosine 5-phosphate ⇌ 5-Phospho-alpha-D-ribose 1-diphosphate + Xanthine in the cytosol. Xanthine phosphoribosyltransferase, reversible (EC 2.4.2.22, 2.4.2.8), encoded by TRESU_RS09505 or (TRESU_RS10875_CDS_1 or TRESU_RS10875). MetaNetX MNXR70076.
- Guanosine + phosphate ⇌ Guanine + alpha-D-Ribose 1-phosphate in the cytosol. Purine-Nucleoside Phosphorylase (Guanosine) (EC 2.4.2.1, 2.4.2.15), encoded by deoD [TRESU_RS09410] or TRESU_RS09410_CDS_1. Rhea 13236; KEGG R02147; MetaNetX MNXR103345.
- Nebularine + phosphate ⇌ Purine + alpha-D-Ribose 1-phosphate in the cytosol. Purine nucleoside:orthophosphate ribosyltransferase, encoded by TRESU_RS09410_CDS_1.
- phosphate + Urate-3-ribonucleoside ⇌ alpha-D-Ribose 1-phosphate + Urate in the cytosol. Urate-3-ribonucleoside:orthophosphate D-ribosyltransferase, encoded by TRESU_RS05495.
- dGTP + Depurinated DNA + 4 H+ ⇌ Dna-Containing-Guanine + Deoxyribose triphosphate in the cytosol. dGTP:depurinated-DNA purine transferase, encoded by TRESU_RS07970_CDS_1 or TRESU_RS07970.

Subsystem: Purine catabolism